(S)-allantoin degradation in Aspergillus phoenicis ATCC 13157

Class: Nitrogen metabolism. Proteins placed by automatic annotation (unreviewed entries).

Sub-pathway: allantoate from (S)-allantoin
Step 1 of 1: allantoinase (EC 3.5.2.5). Genes: M752DRAFT_328183 (A0A370PF38)
  (S)-allantoin + H2O = allantoate + H(+) [RHEA:17029]
